Polypeptide chain elongation in Neomonachus schauinslandi

Class: Protein biosynthesis. Proteins placed by automatic annotation (unreviewed entries).

Member: protein-synthesizing GTPase (EC 3.6.5.3). Genes: GFM1 (A0A2Y9I309)
  GTP + H2O = GDP + phosphate + H(+) [RHEA:19669]
